DTDP-L-rhamnose biosynthesis in Gloeobacter kilaueensis JS1

Class: Carbohydrate biosynthesis. Proteins placed by automatic annotation (unreviewed entries).

Member: dTDP-4-dehydrorhamnose 3,5-epimerase (EC 5.1.3.13). Genes: rfbC (GKIL_0449, U5QG97)
  dTDP-4-dehydro-6-deoxy-alpha-D-glucose = dTDP-4-dehydro-beta-L-rhamnose [RHEA:16969]
Other members. Genes: rfbD (GKIL_4436, U5QNV5), rfbD (GKIL_3154, U5QP27)
